A KEGG organism pathway
Organism: Polaribacter vadi (Prokaryotes > Bacteria > Bacteroidota > Polaribacter)
Derived from the reference map by orthology, which does not show that the pathway is active here.

[Genes]
LPB03_04540: transporter [K12340]
LPB03_07905: transporter [K12340]
LPB03_08530: transporter [K12340]
LPB03_08565: transporter [K12340]
LPB03_11120: transporter [K12340]
LPB03_15125: protein translocase subunit SecDF [K12257]
LPB03_13730: preprotein translocase subunit SecG [K03075]
LPB03_15515: preprotein translocase subunit SecY [K03076]
LPB03_03690: preprotein translocase subunit YajC [K03210]
LPB03_16360: membrane protein insertase YidC [K03217]
secA (LPB03_01505): preprotein translocase subunit SecA [K03070; EC 7.4.2.8]
LPB03_16205: signal recognition particle-docking protein FtsY [K03110]
LPB03_00705: signal recognition particle protein [K03106; EC 3.6.5.4]
LPB03_10650: Sec-independent protein translocase TatA [K03116]
LPB03_10755: Sec-independent protein translocase TatA [K03116]
LPB03_03295: twin arginine-targeting protein translocase TatC [K03118]

Name of this pathway: Bacterial secretion system - Polaribacter vadi
KEGG pathway pob03070
Class: Environmental Information Processing > Membrane transport
